RNA processing > ribonuclease activities > RNA-dependent RNase P complex > component RPP29/POP4
Solanum tuberosum, MapMan bin assignment (PLAZA 5.0)

Identifier: 16.6.3.4
Parent bin: RNA processing > ribonuclease activities > RNA-dependent RNase P complex

Genes assigned to this bin (2):
- LOC102584232 (uncharacterized LOC102584232)
- LOC107059532 (uncharacterized LOC107059532)
